Organism: Aegilops tauschii
Source: MapMan bin assignment (PLAZA 5.0)

Genes assigned to this bin (18):
AET7Gv20953400, AET3Gv20783500, AET6Gv20006600, AET7Gv21265200, AET2Gv20063900, AET4Gv20695100, AET6Gv20432900, AET7Gv20531100, AET2Gv20085900, AET6Gv20729400, AET5Gv20219400, AET2Gv20638600, AET7Gv20481100, AET2Gv20735600, AET2Gv20736300, AET4Gv20152900, AET6Gv20862600, AET6Gv20006200

MapMan bin: Solute transport > carrier-mediated transport > APC superfamily > AAAP family > solute transporter (AAAP)
Identifier: 24.2.3.4.7
Parent bin: Solute transport > carrier-mediated transport > APC superfamily > AAAP family
